TCEANC: predicted functional interactions
Reactome functional interaction network. Organism: Homo sapiens.

TCEANC has a predicted functional interaction (classifier score) with CCNC (0.96), CREB3L3 (0.91), CSRNP1 (0.96), GTF2IRD2 (0.90), HOMEZ (0.91), IKZF2 (0.91), IKZF3 (0.91), LBX2 (0.90), MED11 (0.92), MED13L (0.92), MED20 (0.92), MED31 (0.92), MEOX1 (0.91), MEOX2 (0.91), THAP1 (0.91), TNIP1 (0.89), TNIP3 (0.89), ZBTB9 (0.91), ZKSCAN7 (0.91), ZNF263 (0.90), ZNF276 (0.93), ZNF383 (0.89), ZNF496 (0.90), ZNF655 (0.91), ZNF670 (0.91), ZNF837 (0.91), ZZZ3 (0.89).